CFAP43
Organism: Homo sapiens
Evidence: text mining, prediction, high-throughput screens or automatic expansion of pathway diagrams; not curated as such by hand
Identifier: Q8NDM7
Protein name: Cilia- and flagella-associated protein 43

Text-mined or predicted regulation:
Transcription factors without a cited paper, each regulates transcription of CFAP43: CBX2, FOXJ2 [ReMap, DoRothEA confidence D]; CTCF, E2F1, E2F4, ETS1, FOS, FOXA1, HNF4A, STAT1, TFAP2C [PAZAR, DoRothEA confidence D]